L-valine degradation in Fusarium duplospermum

Class: Amino-acid degradation. Proteins placed by automatic annotation (unreviewed entries).

Member: 3-hydroxyisobutyrate dehydrogenase (EC 1.1.1.31). Genes: CEP54_001075 (A0A428R2S3)
  3-hydroxy-2-methylpropanoate + NAD(+) = 2-methyl-3-oxopropanoate + NADH + H(+) [RHEA:17681]
